Pathway: beta-Alanine metabolism - Anopheles moucheti
KEGG pathway amou00410
Organism: Anopheles moucheti (Eukaryotes > Animals > Insects > Diptera)
Projected from a reference pathway through KEGG orthologs, so not all of it need apply to this organism.
Only part of this genome's gene assignments is listed here.
Class: Metabolism > Metabolism of other amino acids

[Malonate semialdehyde pathway, propanoyl-CoA => acetyl-CoA (module M00013, complete in this genome)]
1) Propanoyl-CoA <=> Propenoyl-CoA. Electron-transferring flavoprotein + Propanoyl-CoA <=> Reduced electron-transferring flavoprotein + Propenoyl-CoA (R04432, EC 1.3.8.1). Catalysed by butyryl-CoA dehydrogenase: Arc42 (128297313), 128305450. Alternatively: Propanoyl-CoA + Oxygen <=> Propenoyl-CoA + Hydrogen peroxide (R12356, EC 1.3.3.6). Catalysed by acyl-CoA oxidase: 128299315, 128301187, Acox3 (128301504), 128306490.
2) Propenoyl-CoA <=> 3-Hydroxypropionyl-CoA. 3-Hydroxypropionyl-CoA <=> Propenoyl-CoA + H2O (R03045, EC 4.2.1.17). Catalysed by enoyl-CoA hydratase: Echs1 (128310422); enoyl-CoA hydratase / long-chain 3-hydroxyacyl-CoA dehydrogenase: Mtpalpha (128300952).
3) 3-Hydroxypropionyl-CoA <=> 3-Hydroxypropanoate. 3-Hydroxypropanoate + CoA <=> 3-Hydroxypropionyl-CoA + H2O (R03158, EC 3.1.2.4). Catalysed by 3-hydroxyisobutyryl-CoA hydrolase: Hibch (128305280).
4) 3-Hydroxypropanoate <=> 3-Oxopropanoate. 3-Hydroxypropanoate + NAD+ <=> 3-Oxopropanoate + NADH + H+ (R01608, EC 1.1.1.59). Catalysed by 3-hydroxyisobutyrate/3-hydroxypropionate dehydrogenase: 128300449.
5) 3-Oxopropanoate => Acetyl-CoA. 3-Oxopropanoate + CoA + NAD+ <=> Acetyl-CoA + CO2 + NADH + H+ (R00705, EC 1.2.1.18, 1.2.1.27). Catalysed by malonate-semialdehyde dehydrogenase (acetylating) / methylmalonate-semialdehyde dehydrogenase: 128310779. Alternatively: 3-Oxopropanoate + CoA + NADP+ <=> Acetyl-CoA + CO2 + NADPH + H+ (R00706, EC 1.2.1.18). Catalysed by malonate-semialdehyde dehydrogenase (acetylating) / methylmalonate-semialdehyde dehydrogenase: 128310779.

[Pyrimidine degradation, uracil => beta-alanine, thymine => 3-aminoisobutanoate (module M00046, complete in this genome)]
1) Uracil <=> 5,6-Dihydrouracil. 5,6-Dihydrouracil + NADP+ <=> Uracil + NADPH + H+ (R00978, EC 1.3.1.2). Catalysed by dihydropyrimidine dehydrogenase (NADP+): su(r) (128306349).
2) 5,6-Dihydrouracil <=> 3-Ureidopropionate. 5,6-Dihydrouracil + H2O <=> 3-Ureidopropionate (R02269, EC 3.5.2.2). Catalysed by dihydropyrimidinase: CRMP (128296828).
3) 3-Ureidopropionate <=> beta-Alanine. 3-Ureidopropionate + H2O <=> beta-Alanine + CO2 + Ammonia (R00905, EC 3.5.1.6). Catalysed by beta-ureidopropionase: 128301820.
4) New starting compound: Thymine => (R)-5,6-Dihydrothymine. (R)-5,6-Dihydrothymine + NADP+ <=> Thymine + NADPH + H+ (R01415, EC 1.3.1.2). Catalysed by dihydropyrimidine dehydrogenase (NADP+): su(r).
5) (R)-5,6-Dihydrothymine => (R)-3-Ureidoisobutyrate. (R)-5,6-Dihydrothymine + H2O <=> (R)-3-Ureidoisobutyrate (R03055, EC 3.5.2.2). Catalysed by dihydropyrimidinase: CRMP.
6) (R)-3-Ureidoisobutyrate => (R)-3-Amino-2-methylpropanoate. (R)-3-Ureidoisobutyrate + H2O <=> (R)-3-Amino-2-methylpropanoate + CO2 + Ammonia (R04666, EC 3.5.1.6). Catalysed by beta-ureidopropionase: 128301820.

[Further reactions]
- beta-Alanine <=> 3-Oxopropanoate. beta-Alanine + 2-Oxoglutarate <=> 3-Oxopropanoate + L-Glutamate (R00908, EC 2.6.1.19). Catalysed by 4-aminobutyrate aminotransferase / (S)-3-amino-2-methylpropionate transaminase: Gabat (128301313).
- Carnosine => beta-Alanine + L-Histidine. Carnosine + H2O <=> beta-Alanine + L-Histidine (R01166, EC 3.4.13.18). Catalysed by cytosolic nonspecific dipeptidase: Cndp2 (128304877).
- L-Aspartate => beta-Alanine. L-Aspartate <=> beta-Alanine + CO2 (R00489, EC 4.1.1.11, 4.1.1.15). Catalysed by glutamate decarboxylase: Gad1 (128300227); sulfinoalanine decarboxylase / aspartate 1-decarboxylase: black (128302066), 128309667.
- Spermine => Spermidine + 3-Aminopropanal. Spermine + Oxygen + H2O <=> Spermidine + 3-Aminopropanal + Hydrogen peroxide (R09076, EC 1.5.3.16). Catalysed by spermine oxidase: 128301828.
- 3-Aminopropanal => beta-Alanine. 3-Aminopropanal + NAD+ + H2O <=> beta-Alanine + NADH + H+ (R00904, EC 1.2.1.3, 1.2.1.5). Catalysed by aldehyde dehydrogenase (NAD+): Aldh (128299259), 128305782, 128306240; aldehyde dehydrogenase (NAD(P)+): Aldh-III (128300891); aldehyde dehydrogenase family 7 member A1: Aldh7A1 (128306847).
- 4-Aminobutyraldehyde => 4-Aminobutanoate. 4-Aminobutyraldehyde + NAD+ + H2O <=> 4-Aminobutanoate + NADH + H+ (R02549, EC 1.2.1.3). Catalysed by aldehyde dehydrogenase (NAD+): Aldh, 128305782, 128306240; aldehyde dehydrogenase family 7 member A1: Aldh7A1.

[Modules complete in this genome]
- Pyrimidine degradation, uracil => beta-alanine, thymine => 3-aminoisobutanoate (M00046)
- Malonate semialdehyde pathway, propanoyl-CoA => acetyl-CoA (M00013)
